TRNA-queuosine biosynthesis in Schaalia dentiphila ATCC 17982

Class: tRNA modification. Proteins placed by automatic annotation (unreviewed entries).

Member: tRNA-guanosine(34) preQ1 transglycosylase (EC 2.4.2.29). Genes: tgt (ACTODO_01237, A7BC59)
  7-aminomethyl-7-carbaguanine + guanosine(34) in tRNA = 7-aminomethyl-7-carbaguanosine(34) in tRNA + guanine [RHEA:24104]
